LPS core biosynthesis in Mesorhizobium waimense

Class: Bacterial outer membrane biogenesis. Proteins placed by automatic annotation (unreviewed entries).

Member: lipid IVA 3-deoxy-D-manno-octulosonic acid transferase (EC 2.4.99.12). Genes: D3227_18595 (A0A3A5KMU8)
  lipid IVA (E. coli) + CMP-3-deoxy-beta-D-manno-octulosonate = alpha-Kdo-(2->6)-lipid IVA (E. coli) + CMP + H(+) [RHEA:28066]
